Ascorbate and aldarate metabolism - Streptomyces spinosirectus
KEGG pathway sspn00053
Organism: Streptomyces spinosirectus (Prokaryotes > Bacteria > Actinomycetota > Streptomyces)
The steps and any description are KEGG's general ones. This genome's genes are matched to them by orthology.
Class: Metabolism > Carbohydrate metabolism

Reactions:
UDP-glucose => UDP-glucuronate. UDP-glucose + H2O + 2 NAD+ <=> UDP-glucuronate + 2 NADH + 2 H+ (R00286, EC 1.1.1.22). Catalysed by UDPglucose 6-dehydrogenase: LXH13_24475.
L-Galactose => L-Galactono-1,4-lactone. L-Galactose + NAD+ <=> L-Galactono-1,4-lactone + NADH + H+ (R07675, EC 1.1.1.122). Catalysed by D-threo-aldose 1-dehydrogenase: LXH13_34445.
D-Glucuronolactone <=> D-Glucarate. D-Glucuronolactone + NAD+ + 2 H2O <=> D-Glucarate + NADH + H+ (R02957, EC 1.2.1.3). Catalysed by aldehyde dehydrogenase (NAD+): LXH13_08705, LXH13_12540, LXH13_16250, LXH13_18995, LXH13_01685, LXH13_02645.
D-Glucarate <=> 5-Dehydro-4-deoxy-D-glucarate. D-Glucarate <=> 5-Dehydro-4-deoxy-D-glucarate + H2O (R02752, EC 4.2.1.40). Catalysed by glucarate dehydratase: LXH13_13765, gudD (LXH13_04065).
5-Dehydro-4-deoxy-D-glucarate <=> 2,5-Dioxopentanoate. 5-Dehydro-4-deoxy-D-glucarate <=> 2,5-Dioxopentanoate + H2O + CO2 (R02279, EC 4.2.1.41). Catalysed by 5-dehydro-4-deoxyglucarate dehydratase: LXH13_09815, LXH13_13770.
2,5-Dioxopentanoate <=> 2-Oxoglutarate. 2,5-Dioxopentanoate + NADP+ + H2O <=> 2-Oxoglutarate + NADPH + H+ (R00264, EC 1.2.1.3). Catalysed by aldehyde dehydrogenase (NAD+): LXH13_08705, LXH13_12540, LXH13_16250, LXH13_18995, LXH13_01685, LXH13_02645.
D-Glucarate <=> 2-Dehydro-3-deoxy-D-glucarate. D-Glucarate <=> 2-Dehydro-3-deoxy-D-glucarate + H2O (R08056, EC 4.2.1.40). Catalysed by glucarate dehydratase: LXH13_13765, gudD.
D-Galacturonate => D-Galactaro-1,5-lactone. D-Galacturonate + NAD+ <=> D-Galactaro-1,5-lactone + NADH + H+ (R10841, EC 1.1.1.203). Catalysed by uronate dehydrogenase: LXH13_09820.
